RNA biosynthesis > transcriptional regulation > NF-Y transcription factor complex > component NF-YC
Sequoiadendron giganteum, MapMan bin assignment (PLAZA 5.0)

Identifier: 15.5.49.3
Parent bin: RNA biosynthesis > transcriptional regulation > NF-Y transcription factor complex

Genes assigned to this bin (3):
- SEGI_08800
- SEGI_20961
- SEGI_10148
